Pathway: Pinene, camphor and geraniol degradation - Sphingomonas naphthae
KEGG pathway snap00907
Organism: Sphingomonas naphthae (Prokaryotes > Bacteria > Alphaproteobacteria > Sphingomonas)
The steps and any description are KEGG's general ones. This genome's genes are matched to them by orthology.
Class: Metabolism > Metabolism of terpenoids and polyketides

## Reactions
  7-Methyl-3-oxo-6-octenoyl-CoA => 5-Methylhex-4-enoyl-CoA. 7-Methyl-3-oxo-6-octenoyl-CoA + CoA <=> 5-Methylhex-4-enoyl-CoA + Acetyl-CoA (R08091, EC 2.3.1.16). Catalysed by acetyl-CoA acyltransferase: PQ455_08895, PQ455_18665.
  (2E)-5-Methylhexa-2,4-dienoyl-CoA => 3-Hydroxy-5-methylhex-4-enoyl-CoA. (2E)-5-Methylhexa-2,4-dienoyl-CoA + H2O <=> 3-Hydroxy-5-methylhex-4-enoyl-CoA (R08093, EC 4.2.1.17). Catalysed by enoyl-CoA hydratase: PQ455_09220.
  5-Methyl-3-oxo-4-hexenoyl-CoA => 3-Methylcrotonyl-CoA. 5-Methyl-3-oxo-4-hexenoyl-CoA + CoA <=> 3-Methylcrotonyl-CoA + Acetyl-CoA (R08095, EC 2.3.1.16). Catalysed by acetyl-CoA acyltransferase: PQ455_08895, PQ455_18665.
  cis-2-Methyl-5-isopropylhexa-2,5-dienoyl-CoA => 3-Hydroxy-2,6-dimethyl-5-methylene-heptanoyl-CoA. cis-2-Methyl-5-isopropylhexa-2,5-dienoyl-CoA + H2O <=> 3-Hydroxy-2,6-dimethyl-5-methylene-heptanoyl-CoA (R06411, EC 4.2.1.17). Catalysed by enoyl-CoA hydratase: PQ455_09220.
  trans-2-Methyl-5-isopropylhexa-2,5-dienoyl-CoA => 3-Hydroxy-2,6-dimethyl-5-methylene-heptanoyl-CoA. trans-2-Methyl-5-isopropylhexa-2,5-dienoyl-CoA + H2O <=> 3-Hydroxy-2,6-dimethyl-5-methylene-heptanoyl-CoA (R06412, EC 4.2.1.17). Catalysed by enoyl-CoA hydratase: PQ455_09220.
